Organism: Arabidopsis thaliana
Source: MapMan bin assignment (PLAZA 5.0)

Catalytic component POLA1 (1):
- ICU2 (DNA-directed DNA polymerase)

Fork tethering component POLA2 (1):
POLA2

Primase component POLA3 (1):
EMB2813

Primase component POLA4 (1):
- POLA3 (DNA primase POLA3)

MapMan bin: Cell cycle organisation > DNA replication > elongation > DNA polymerase alpha complex
Identifier: 13.2.3.1
Parent bin: Cell cycle organisation > DNA replication > elongation
Child terms with annotated genes: Cell cycle organisation > DNA replication > elongation > DNA polymerase alpha complex > catalytic component POLA1 (1); Cell cycle organisation > DNA replication > elongation > DNA polymerase alpha complex > replication fork tethering component POLA2 (1); Cell cycle organisation > DNA replication > elongation > DNA polymerase alpha complex > primase component POLA3 (1); Cell cycle organisation > DNA replication > elongation > DNA polymerase alpha complex > primase component POLA4 (1)
